Organism: Candidatus Nitrosocaldus cavascurensis. Proteins placed by automatic annotation (unreviewed entries).

Sub-pathway: cob(II)yrinate a,c-diamide from sirohydrochlorin (anaerobic route)
Step 6 of 10: cobalt-precorrin-5B (C(1))-methyltransferase (EC 2.1.1.195). Genes: cbiD (NCAV_1645, A0A2K5AT27)
  Co-precorrin-5B + S-adenosyl-L-methionine = Co-precorrin-6A + S-adenosyl-L-homocysteine [RHEA:26285]
Step 8 of 10: cobalt-precorrin-6B (C(15))-methyltransferase [decarboxylating] (EC 2.1.1.196). Genes: cbiT (NCAV_0107, A0A2K5ANV0)
  Co-precorrin-6B + S-adenosyl-L-methionine = Co-precorrin-7 + S-adenosyl-L-homocysteine + CO2 [RHEA:36067]
Step 10 of 10: cobyrinate a,c-diamide synthase (glutamine-hydrolyzing) (EC 6.3.5.11). Genes: cbiA (NCAV_1641, A0A2K5AT67)
  cob(II)yrinate + 2 L-glutamine + 2 ATP + 2 H2O = cob(II)yrinate a,c diamide + 2 L-glutamate + 2 ADP + 2 phosphate + 2 H(+) [RHEA:26289]

Sub-pathway: adenosylcobalamin from cob(II)yrinate a,c-diamide
Step 7 of 7: adenosylcobinamide-GDP ribazoletransferase (EC 2.7.8.26). Genes: cobS (NCAV_0147, A0A2K5ANY7)
  alpha-ribazole + adenosylcob(III)inamide-GDP = adenosylcob(III)alamin + GMP + H(+) [RHEA:16049]
  alpha-ribazole 5'-phosphate + adenosylcob(III)inamide-GDP = adenosylcob(III)alamin 5'-phosphate + GMP + H(+) [RHEA:23560]

Not placed at a step:
Member: threonine-phosphate decarboxylase (EC 4.1.1.81). Genes: dapL (NCAV_0144, A0A2K5ANX7)
  O-phospho-L-threonine + H(+) = (R)-1-aminopropan-2-yl phosphate + CO2 [RHEA:11492]
Other members. Genes: NCAV_0004 (A0A2K5ANJ1), cobI (NCAV_0108, A0A2K5ANU0), cbiF (NCAV_0109, A0A2K5ANX4), cobD (NCAV_0146, A0A2K5ANX5), cobQ (NCAV_0145, A0A2K5ANY1), cbiC (NCAV_1642, A0A2K5AT38), NCAV_1693 (A0A2K5AT82)

Pathway: adenosylcobalamin biosynthesis (cofactor biosynthesis) in Candidatus Nitrosocaldus cavascurensis.
